Tryptophan metabolism - Lachnoclostridium sp. YL32
KEGG pathway lacy00380
Organism: Lachnoclostridium sp. YL32 (Prokaryotes > Bacteria > Clostridia > Lachnoclostridium)
The steps and any description are KEGG's general ones. This genome's genes are matched to them by orthology.
Class: Metabolism > Amino acid metabolism

Reactions:
* 2-Oxoadipate => Glutaryl-CoA. 2-Oxoadipate + CoA + NAD+ <=> Glutaryl-CoA + CO2 + NADH + H+ (R01933, EC 1.2.1.-). Catalysed by dihydrolipoyl dehydrogenase: A4V08_18425, A4V08_22795.
* Acetoacetyl-CoA => Acetyl-CoA. 2 Acetyl-CoA <=> CoA + Acetoacetyl-CoA (R00238, EC 2.3.1.9). Catalysed by acetyl-CoA C-acetyltransferase: A4V08_15580, A4V08_16630, A4V08_31440.
